Organism: Oxynema aestuarii AP17, genome GCF_012295525.1 (Cyanobacteriota); 19 of 24 orthologous groups of one pathway present.

- CysG, Uroporphyrinogen-III C-methyltransferase (COG0007; EC 2.1.1.107): HCG48_RS01735 (WP_210437233.1, 519 aa), HCG48_RS08590 (WP_168568784.1, 260 aa)
- CobF, Precorrin-2 methylase (COG2243; EC 2.1.1.130): HCG48_RS10665 (WP_168569147.1, 256 aa)
- CobJ, Precorrin-3B methylase (COG1010; EC 2.1.1.131): HCG48_RS09410 (WP_168568931.1, 629 aa)
- CobM, Precorrin-4 methylase (COG2875; EC 2.1.1.133;EC 2.1.1.271): HCG48_RS05340 (WP_168568219.1, 281 aa)
- CobK, Precorrin-6x reductase (COG2099; EC 1.3.1.54): HCG48_RS21030 (WP_168570919.1, 257 aa)
- CobL, Precorrin-6B methylase 1 (COG2241; EC 2.1.1.132): HCG48_RS07640 (WP_168568623.1, 442 aa)
- CobL, Precorrin-6B methylase 2 (COG2242; EC 2.1.1.132): HCG48_RS07640 (WP_168568623.1, 442 aa), HCG48_RS18965 (WP_168570558.1, 281 aa), HCG48_RS23945 (WP_168571421.1, 200 aa)
- CobH, Precorrin-8X methylmutase CbiC/CobH (COG2082; EC 5.4.99.61): HCG48_RS07645 (WP_168568624.1, 210 aa), HCG48_RS11460 (WP_168569269.1, 209 aa)
- CobB, Cobyrinic acid a,c-diamide synthase (COG1797; EC 6.3.5.9;EC6.3.5.11): HCG48_RS22665 (WP_168571203.1, 472 aa)
- CobN, Cobalamin biosynthesis protein CobN, Mg-chelatase (COG1429; EC 6.6.1.2): HCG48_RS10060 (WP_168569043.1, 1258 aa), HCG48_RS10470 (WP_168569113.1, 1252 aa), HCG48_RS10550 (WP_168569127.1, 1332 aa)
- BtuR, ATP:corrinoid adenosyltransferase (COG2109; EC 2.5.1.17): HCG48_RS04715 (WP_168568123.1, 210 aa), HCG48_RS17815 (WP_168570351.1, 178 aa), HCG48_RS19775 (WP_168570702.1, 377 aa)
- CobQ, Cobyric acid synthase (COG1492; EC 6.3.5.10): HCG48_RS01955 (WP_168567658.1, 487 aa)
- CbiB, Cobalamin biosynthesis protein CobD/CbiB (COG1270; EC 6.3.1.10): HCG48_RS24115 (WP_246259742.1, 331 aa)
- CobU, Adenosyl cobinamide kinase/adenosyl cobinamide phosphate guanylyltransferase (COG2087; EC 2.7.7.62;EC 2.7.1.156): HCG48_RS10950 (WP_168569198.1, 189 aa)
- CobS, Cobalamin synthase CobS (adenosylcobinamide-GDP ribazoletransferase) (COG0368; EC 2.7.8.26): HCG48_RS09415 (WP_168568932.1, 265 aa)
- SirB, Sirohydrochlorin ferrochelatase (COG2138; EC 4.99.1.3): HCG48_RS08275 (WP_168568729.1, 348 aa), HCG48_RS15430 (WP_246259572.1, 274 aa)
- CbiG, Cobalt-precorrin 5A hydrolase (COG2073; EC 3.7.1.12): HCG48_RS09410 (WP_168568931.1, 629 aa)
- CbiD, Cobalt-precorrin-5B methyltransferase (COG1903; EC 2.1.1.195): HCG48_RS10475 (WP_168569114.1, 367 aa)
- CobT, NaMN:DMB phosphoribosyltransferase (COG2038; EC 2.4.2.21): HCG48_RS16165 (WP_168570073.1, 386 aa)
Not found in this genome: CobT2 (COG4547), PduO (COG2096), CobY (COG2266), CbiK (COG4822), CbiZ (COG1865)

Pathway or system: Cobalamine/B12 biosynthesis.
